DTTP biosynthesis in Winogradskyella sediminis

Class: Pyrimidine metabolism. Proteins placed by automatic annotation (unreviewed entries).

Member: thymidylate synthase (EC 2.1.1.45). Genes: thyA (SAMN04489797_2070, A0A1H1TXU4)
  dUMP + (6R)-5,10-methylene-5,6,7,8-tetrahydrofolate = 7,8-dihydrofolate + dTMP [RHEA:12104]
